Organism: Candidatus Electronema aureum. Proteins placed by automatic annotation (unreviewed entries).

Sub-pathway: L-leucine from 3-methyl-2-oxobutanoate
Step 1 of 4: 2-isopropylmalate synthase (EC 2.3.3.13). Genes: leuA (CDV28_11051, A0A521G2J2)
  3-methyl-2-oxobutanoate + acetyl-CoA + H2O = (2S)-2-isopropylmalate + CoA + H(+) [RHEA:21524]
Step 2 of 4: 3-isopropylmalate dehydratase (EC 4.2.1.33). Genes: leuC (CDV28_1599, A0A521FYG6), CDV28_1598 (A0A521FYS8)
  (2R,3S)-3-isopropylmalate = (2S)-2-isopropylmalate [RHEA:32287]
Step 3 of 4: 3-isopropylmalate dehydrogenase (EC 1.1.1.85). Genes: leuB (CDV28_10770, A0A521G375)
  (2R,3S)-3-isopropylmalate + NAD(+) = 4-methyl-2-oxopentanoate + CO2 + NADH [RHEA:32271]
Step 4 of 4: branched-chain-amino-acid transaminase (EC 2.6.1.42). Genes: CDV28_12611 (A0A521G0R1)
  L-isoleucine + 2-oxoglutarate = (S)-3-methyl-2-oxopentanoate + L-glutamate [RHEA:24801]
  L-leucine + 2-oxoglutarate = 4-methyl-2-oxopentanoate + L-glutamate [RHEA:18321]
  L-valine + 2-oxoglutarate = 3-methyl-2-oxobutanoate + L-glutamate [RHEA:24813]

Pathway: L-leucine biosynthesis (amino-acid biosynthesis) in Candidatus Electronema aureum.
